Organism: Homo sapiens
Evidence: text mining, prediction, high-throughput screens or automatic expansion of pathway diagrams; not curated as such by hand

Text-mined or predicted regulation:
- TFAP2A (Transcription factor AP-2-alpha) induces transcription of [this gene product] [ExTRI; PMID 15890474]
- Transcription factors without a cited paper, each regulates transcription of [this gene product]: CEBPA, CTCF, E2F1, E2F4, EGR1, ESR1, ETS1, FOS, FOXA1, GATA2, GATA3, HNF4A, STAT1 [PAZAR, DoRothEA confidence D]; NFE2L1 [ReMap, DoRothEA confidence D]

Intercellular roles and location: intracellular, transmembrane

Target: POMGNT2
Identifier: Q8NAT1
Protein name: Protein O-linked-mannose beta-1,4-N-acetylglucosaminyltransferase 2